Organism: Oropetium thomaeum
Source: MapMan bin assignment (PLAZA 5.0)

Genes assigned to this bin (3):
- Ot_Chr5_gn36017
- Ot_Chr5_gn36439
- Ot_Chr5_g15457

MapMan bin: Cell wall organisation > lignin > monolignol conjugation and polymerization > p-coumaroyl-CoA:monolignol transferase (PMT)
Identifier: 21.6.2.1
Parent bin: Cell wall organisation > lignin > monolignol conjugation and polymerization
